Pathway: Riboflavin metabolism - Acinetobacter vivianii
KEGG pathway aviv00740
Organism: Acinetobacter vivianii (Prokaryotes > Bacteria > other Gammaproteobacteria > Acinetobacter)
Genes are placed on KEGG's reference pathway by orthology. The organism may not use every step.
Class: Metabolism > Metabolism of cofactors and vitamins

## Riboflavin biosynthesis, plants and bacteria, GTP => riboflavin/FMN/FAD (module M00125, partly present)
(1) GTP => 2,5-Diamino-6-(5-phospho-D-ribosylamino)pyrimidin-4(3H)-one. GTP + 4 H2O <=> Formate + 2,5-Diamino-6-(5-phospho-D-ribosylamino)pyrimidin-4(3H)-one + 2 Orthophosphate (R00425, EC 3.5.4.25). Catalysed by GTP cyclohydrolase II: ribA (LF296_01885); 3,4-dihydroxy 2-butanone 4-phosphate synthase / GTP cyclohydrolase II: ribBA (LF296_00375).
(2) 2,5-Diamino-6-(5-phospho-D-ribosylamino)pyrimidin-4(3H)-one => 5-Amino-6-(5'-phosphoribosylamino)uracil. 2,5-Diamino-6-(5-phospho-D-ribosylamino)pyrimidin-4(3H)-one + H2O <=> 5-Amino-6-(5'-phosphoribosylamino)uracil + Ammonia (R03459, EC 3.5.4.26). Catalysed by diaminohydroxyphosphoribosylaminopyrimidine deaminase / 5-amino-6-(5-phosphoribosylamino)uracil reductase: ribD (LF296_17275).
(3) 5-Amino-6-(5'-phosphoribosylamino)uracil => 5-Amino-6-(5'-phospho-D-ribitylamino)uracil. 5-Amino-6-(5'-phospho-D-ribitylamino)uracil + NADP+ <=> 5-Amino-6-(5'-phosphoribosylamino)uracil + NADPH + H+ (R03458, EC 1.1.1.193). Catalysed by diaminohydroxyphosphoribosylaminopyrimidine deaminase / 5-amino-6-(5-phosphoribosylamino)uracil reductase: ribD.
(4) 5-Amino-6-(5'-phospho-D-ribitylamino)uracil => 5-Amino-6-(1-D-ribitylamino)uracil. Reaction R07280. No gene is listed for this step.
(5) New starting compound: D-Ribulose 5-phosphate => L-3,4-Dihydroxybutan-2-one 4-phosphate. D-Ribulose 5-phosphate <=> L-3,4-Dihydroxybutan-2-one 4-phosphate + Formate (R07281, EC 4.1.99.12). Catalysed by 3,4-dihydroxy 2-butanone 4-phosphate synthase: ribB (LF296_04480); 3,4-dihydroxy 2-butanone 4-phosphate synthase / GTP cyclohydrolase II: ribBA.
(6) 5-Amino-6-(1-D-ribitylamino)uracil + L-3,4-Dihydroxybutan-2-one 4-phosphate => 6,7-Dimethyl-8-(D-ribityl)lumazine. 5-Amino-6-(1-D-ribitylamino)uracil + L-3,4-Dihydroxybutan-2-one 4-phosphate <=> 6,7-Dimethyl-8-(D-ribityl)lumazine + 2 H2O + Orthophosphate (R04457, EC 2.5.1.78). Catalysed by 6,7-dimethyl-8-ribityllumazine synthase: ribE (LF296_00370).
(7) 6,7-Dimethyl-8-(D-ribityl)lumazine => Riboflavin. 2 6,7-Dimethyl-8-(D-ribityl)lumazine <=> Riboflavin + 5-Amino-6-(1-D-ribitylamino)uracil (R00066, EC 2.5.1.9). Catalysed by riboflavin synthase: LF296_17260.
(8) Riboflavin => FMN. ATP + Riboflavin <=> ADP + FMN (R00549, EC 2.7.1.26). Catalysed by riboflavin kinase / FMN adenylyltransferase: ribF (LF296_18245).
(9) FMN => FAD. ATP + FMN <=> Diphosphate + FAD (R00161, EC 2.7.7.2). Catalysed by riboflavin kinase / FMN adenylyltransferase: ribF.

## Further reactions
- FMN => Reduced FMN. Reduced FMN + NAD+ <=> FMN + NADH + H+ (R05705, EC 1.5.1.36). Catalysed by flavin-dependent trigonelline monooxygenase, reductase component: LF296_05385; 4-hydroxyphenylacetate 3-hydroxylase, reductase component: LF296_05165.
- FMN => Reduced FMN. Reduced FMN + NADP+ <=> FMN + NADPH + H+ (R05706, EC 1.5.1.38). Catalysed by FMN reductase: msuE (LF296_00905).
- Riboflavin => Reduced riboflavin. Reduced riboflavin + NAD+ <=> Riboflavin + NADH + H+ (R09750, EC 1.5.1.36). Catalysed by 4-hydroxyphenylacetate 3-hydroxylase, reductase component: LF296_05165.
- FAD => FADH2. FADH2 + NAD+ <=> FAD + NADH + H+ (R09748, EC 1.5.1.36). Catalysed by flavin-dependent trigonelline monooxygenase, reductase component: LF296_05385; 4-hydroxyphenylacetate 3-hydroxylase, reductase component: LF296_05165.
- Dimethylallyl diphosphate => Dimethylallyl phosphate. Dimethylallyl diphosphate + H2O <=> Dimethylallyl phosphate + Orthophosphate (R12896, EC 3.6.1.-). Catalysed by ADP-ribose diphosphatase: LF296_17135.
- Prenol => Dimethylallyl phosphate. Prenol + ATP <=> Dimethylallyl phosphate + ADP (R12897, EC 2.7.1.-). Catalysed by hydroxyethylthiazole kinase: thiM (LF296_06700).
